Organism: Glycine max. PlantSEED functional roles with their genes and reactions; genes were assigned by protein similarity to curated Arabidopsis enzymes.

Plastidial ATP synthase alpha chain (EC 3.6.3.14)
  genes: Glyma.12G232000.1, Glyma.09G171500.1, Glyma.16G115300.1
  ADP [inside] + Phosphate [inside] + 4 H+ [outside] <=> H2O [inside] + ATP [inside] + 3 H+ [inside]
Plastidial ATP synthase delta chain
  genes: Glyma.05G048000.1, Glyma.17G130100.1
  ADP [inside] + Phosphate [inside] + 4 H+ [outside] <=> H2O [inside] + ATP [inside] + 3 H+ [inside]
Plastidial ATP synthase epsilon chain
  genes: Glyma.10G174800.1, Glyma.02G184000.1, Glyma.12G056400.1
  ADP [inside] + Phosphate [inside] + 4 H+ [outside] <=> H2O [inside] + ATP [inside] + 3 H+ [inside]
Plastidial ATP synthase gamma chain
  genes: Glyma.13G204800.1, Glyma.15G107900.1, Glyma.08G317100.1
  ADP [inside] + Phosphate [inside] + 4 H+ [outside] <=> H2O [inside] + ATP [inside] + 3 H+ [inside]

PlantSEED subsystem: F0F1-type ATP synthase (plastidial).
Class: Energy; Nucleic acids